EMBL GEMs Pseudaminobacter salicylatoxidans KCT001: Glycerophospholipid metabolism
Organism: Pseudaminobacter salicylatoxidans KCT001
122 reactions and 16 genes.
The model file names no subsystems; reactions are grouped by the subsystem or pathway that their identifiers have in BiGG, VMH, KEGG or MetaCyc, so a group may be only a fragment of its pathway.

reaction | equation | compartment | EC | gene rule | PMID
Acyl-(acyl carrier protein):phosphate acyltransferase (C12:0) | Dodecanoyl-ACP (n-C12:0ACP) + H+ + Phosphate -> Acyl carrier protein + Dodecanoly-phosphate (n-C12:0) | cytosol | - | WP_019173581.1 | -
Acyl-phosphate:glycerol-3-phosphate acyltransferase (C12:0) | Dodecanoly-phosphate (n-C12:0) + Glycerol 3-phosphate -> 1-dodecanoyl-sn-glycerol 3-phosphate + H+ + Phosphate | cytosol | - | WP_026060647.1 | -
1-tetradecanoyl-sn-glycerol 3-phosphate O-acyltransferase (n-C12:0) | 1-dodecanoyl-sn-glycerol 3-phosphate + Dodecanoyl-ACP (n-C12:0ACP) -> Acyl carrier protein + 1,2-didodecanoyl-sn-glycerol 3-phosphate | cytosol | 2.3.1.51 | WP_019172254.1 | -
CDP-diacylglycerol synthetase (n-C12:0) | CTP + H+ + 1,2-didodecanoyl-sn-glycerol 3-phosphate -> CDP-1,2-didodecanoylglycerol + Diphosphate | cytosol | 2.7.7.41 | WP_019173433.1 | -
Phosphatidylglycerol synthase (n-C12:0) | CDP-1,2-didodecanoylglycerol + Glycerol 3-phosphate -> CMP + H+ + Phosphatidylglycerophosphate (didodecanoyl, n-C12:0) | cytosol | 2.7.8.5 | WP_019170513.1 or WP_019170525.1 | -
Acylphosphatase (C12:0) | Dodecanoly-phosphate (n-C12:0) + H2O -> Dodecanoate (n-C12:0) + 2 H+ + Phosphate | cytosol | - | WP_019170443.1 | -
2-acyl-glycerophospho-ethanolamine acyltransferase (n-C12:0) | 2-Acyl-sn-glycero-3-phosphoethanolamine (n-C12:0) + ATP + Dodecanoate (n-C12:0) -> AMP + Phosphatidylethanolamine (didodecanoyl, n-C12:0) + Diphosphate | cytosol | - | WP_019170182.1 or WP_019170563.1 | -
2-acyl-glycerophospho-glycerol acyltransferase (n-C12:0) | 2-Acyl-sn-glycero-3-phosphoglycerol (n-C12:0) + ATP + Dodecanoate (n-C12:0) -> AMP + Phosphatidylglycerol (didodecanoyl, n-C12:0) + Diphosphate | cytosol | - | WP_019170182.1 or WP_019170563.1 | -
Acyl-(acyl carrier protein):phosphate acyltransferase (C14:0) | H+ + Myristoyl-ACP (n-C14:0ACP) + Phosphate -> Acyl carrier protein + Tetradecanoyl-phosphate (n-C14:0) | cytosol | - | WP_019173581.1 | -
Acyl-phosphate:glycerol-3-phosphate acyltransferase (C14:0) | Glycerol 3-phosphate + Tetradecanoyl-phosphate (n-C14:0) -> 1-tetradecanoyl-sn-glycerol 3-phosphate + H+ + Phosphate | cytosol | - | WP_026060647.1 | -
1-tetradecanoyl-sn-glycerol 3-phosphate O-acyltransferase (n-C14:0) | 1-tetradecanoyl-sn-glycerol 3-phosphate + Myristoyl-ACP (n-C14:0ACP) -> Acyl carrier protein + 1,2-ditetradecanoyl-sn-glycerol 3-phosphate | cytosol | 2.3.1.51 | WP_019172254.1 | -
CDP-diacylglycerol synthetase (n-C14:0) | CTP + H+ + 1,2-ditetradecanoyl-sn-glycerol 3-phosphate -> CDP-1,2-ditetradecanoylglycerol + Diphosphate | cytosol | 2.7.7.41 | WP_019173433.1 | -
Phosphatidylglycerol synthase (n-C14:0) | CDP-1,2-ditetradecanoylglycerol + Glycerol 3-phosphate -> CMP + H+ + Phosphatidylglycerophosphate (ditetradecanoyl, n-C14:0) | cytosol | - | WP_019170513.1 or WP_019170525.1 | -
Phosphatidate phosphatase (n-C14:0) | H2O + 1,2-ditetradecanoyl-sn-glycerol 3-phosphate -> 1,2-Diacyl-sn-glycerol (ditetradecanoyl, n-C14:0) + Phosphate | cytosol | - | - | -
Diacylglycerol kinase (n-C14:0) | 1,2-Diacyl-sn-glycerol (ditetradecanoyl, n-C14:0) + ATP -> ADP + H+ + 1,2-ditetradecanoyl-sn-glycerol 3-phosphate | cytosol | - | WP_019173152.1 | -
Acylphosphatase (C14:0) | H2O + Tetradecanoyl-phosphate (n-C14:0) -> 2 H+ + Phosphate + Tetradecanoate (n-C14:0) | cytosol | - | WP_019170443.1 | -
2-acyl-glycerophospho-ethanolamine acyltransferase (n-C14:0) | 2-Acyl-sn-glycero-3-phosphoethanolamine (n-C14:0) + ATP + Tetradecanoate (n-C14:0) -> AMP + Phosphatidylethanolamine (ditetradecanoyl, n-C14:0) + Diphosphate | cytosol | - | WP_019170182.1 or WP_019170563.1 | -
2-acyl-glycerophospho-glycerol acyltransferase (n-C14:0) | 2-Acyl-sn-glycero-3-phosphoglycerol (n-C14:0) + ATP + Tetradecanoate (n-C14:0) -> AMP + Phosphatidylglycerol (ditetradecanoyl, n-C14:0) + Diphosphate | cytosol | - | WP_019170182.1 or WP_019170563.1 | -
Acyl-(acyl carrier protein):phosphate acyltransferase (C14:1) | H+ + Phosphate + Cis-tetradec-7-enoyl-[acyl-carrier protein] (n-C14:1) -> Acyl carrier protein + Tetradecanoyl-phosphate (n-C14:1) | cytosol | - | WP_019173581.1 | -
Acyl-phosphate:glycerol-3-phosphate acyltransferase (C14:1) | Glycerol 3-phosphate + Tetradecanoyl-phosphate (n-C14:1) -> 1-tetradec-7-enoyl-sn-glycerol 3-phosphate + H+ + Phosphate | cytosol | - | WP_026060647.1 | -
1-tetradec-7-enoyl-sn-glycerol 3-phosphate O-acyltransferase (n-C14:1) | 1-tetradec-7-enoyl-sn-glycerol 3-phosphate + Cis-tetradec-7-enoyl-[acyl-carrier protein] (n-C14:1) -> Acyl carrier protein + 1,2-ditetradec-7-enoyl-sn-glycerol 3-phosphate | cytosol | 2.3.1.51 | - | -
CDP-diacylglycerol synthetase (n-C14:1) | CTP + H+ + 1,2-ditetradec-7-enoyl-sn-glycerol 3-phosphate -> CDP-1,2-ditetradec-7-enoylglycerol + Diphosphate | cytosol | 2.7.7.41 | WP_019173433.1 | -
Phosphatidylglycerol synthase (n-C14:1) | CDP-1,2-ditetradec-7-enoylglycerol + Glycerol 3-phosphate -> CMP + H+ + Phosphatidylglycerophosphate (ditetradec-7-enoyl, n-C14:1) | cytosol | - | WP_019170513.1 or WP_019170525.1 | -
Acylphosphatase (C14:1) | H2O + Tetradecanoyl-phosphate (n-C14:1) -> 2 H+ + Phosphate + Tetradecenoate (n-C14:1) | cytosol | - | WP_019170443.1 | -
2-acyl-glycerophospho-ethanolamine acyltransferase (n-C14:1) | 2-Acyl-sn-glycero-3-phosphoethanolamine (n-C14:1) + ATP + Tetradecenoate (n-C14:1) -> AMP + Phosphatidylethanolamine (ditetradec-7-enoyl, n-C14:1) + Diphosphate | cytosol | - | WP_019170182.1 or WP_019170563.1 | -
2-acyl-glycerophospho-glycerol acyltransferase (n-C14:1) | 2-Acyl-sn-glycero-3-phosphoglycerol (n-C14:1) + ATP + Tetradecenoate (n-C14:1) -> AMP + Phosphatidylglycerol (ditetradec-7-enoyl, n-C14:1) + Diphosphate | cytosol | - | WP_019170182.1 or WP_019170563.1 | -
Acyl-(acyl carrier protein):phosphate acyltransferase (C16:0) | H+ + Palmitoyl-ACP (n-C16:0ACP) + Phosphate -> Acyl carrier protein + Hexadecanoyl-phosphate (n-C16:0) | cytosol | - | WP_019173581.1 | -
Acyl-phosphate:glycerol-3-phosphate acyltransferase (C16:0) | Glycerol 3-phosphate + Hexadecanoyl-phosphate (n-C16:0) -> 1-hexadecanoyl-sn-glycerol 3-phosphate + H+ + Phosphate | cytosol | - | WP_026060647.1 | -
1-hexadecanoyl-sn-glycerol 3-phosphate O-acyltransferase (n-C16:0) | 1-hexadecanoyl-sn-glycerol 3-phosphate + Palmitoyl-ACP (n-C16:0ACP) -> Acyl carrier protein + 1,2-dihexadecanoyl-sn-glycerol 3-phosphate | cytosol | 2.3.1.51 | WP_019172254.1 | -
CDP-diacylglycerol synthetase (n-C16:0) | CTP + H+ + 1,2-dihexadecanoyl-sn-glycerol 3-phosphate -> CDP-1,2-dihexadecanoylglycerol + Diphosphate | cytosol | 2.7.7.41 | WP_019173433.1 | -
CDPPT160 | CDP-1,2-dihexadecanoylglycerol + Myo-Inositol -> CMP + H+ + Phosphatidyl 1D myo inositol | cytosol | - | - | -
Phosphatidylglycerol synthase (n-C16:0) | CDP-1,2-dihexadecanoylglycerol + Glycerol 3-phosphate -> CMP + H+ + Phosphatidylglycerophosphate (dihexadecanoyl, n-C16:0) | cytosol | 2.7.8.5 | WP_019170513.1 or WP_019170525.1 | -
Phosphatidylserine syntase (n-C16:0) | CDP-1,2-dihexadecanoylglycerol + L-Serine -> CMP + H+ + Phosphatidylserine (dihexadecanoyl, n-C16:0) | cytosol | 2.7.8.8 | WP_019170564.1 | -
Phosphatidylserine decarboxylase (n-C16:0) | H+ + Phosphatidylserine (dihexadecanoyl, n-C16:0) -> CO2 + Phosphatidylethanolamine (dihexadecanoyl, n-C16:0) | cytosol | 4.1.1.65 | WP_019170565.1 | -
Acylphosphatase (C16:0) | H2O + Hexadecanoyl-phosphate (n-C16:0) -> 2 H+ + Hexadecanoate (n-C16:0) + Phosphate | cytosol | - | WP_019170443.1 | -
2-acyl-glycerophospho-ethanolamine acyltransferase (n-C16:0) | 2-Acyl-sn-glycero-3-phosphoethanolamine (n-C16:0) + ATP + Hexadecanoate (n-C16:0) -> AMP + Phosphatidylethanolamine (dihexadecanoyl, n-C16:0) + Diphosphate | cytosol | 2.3.1.40 | WP_019170182.1 or WP_019170563.1 | -
2-acyl-glycerophospho-glycerol acyltransferase (n-C16:0) | 2-Acyl-sn-glycero-3-phosphoglycerol (n-C16:0) + ATP + Hexadecanoate (n-C16:0) -> AMP + Phosphatidylglycerol (dihexadecanoyl, n-C16:0) + Diphosphate | cytosol | - | WP_019170182.1 or WP_019170563.1 | -
Acyl-(acyl carrier protein):phosphate acyltransferase (C16:1) | H+ + Cis-hexadec-9-enoyl-[acyl-carrier protein] (n-C16:1) + Phosphate -> Acyl carrier protein + Hexadecanoyl-phosphate (n-C16:1) | cytosol | - | WP_019173581.1 | -
Acyl-phosphate:glycerol-3-phosphate acyltransferase (C16:1) | Glycerol 3-phosphate + Hexadecanoyl-phosphate (n-C16:1) -> 1-hexadec-9-enoyl-sn-glycerol 3-phosphate + H+ + Phosphate | cytosol | - | WP_026060647.1 | -
1-hexadec-7-enoyl-sn-glycerol 3-phosphate O-acyltransferase (n-C16:1) | 1-hexadec-9-enoyl-sn-glycerol 3-phosphate + Cis-hexadec-9-enoyl-[acyl-carrier protein] (n-C16:1) -> Acyl carrier protein + 1,2-dihexadec-9-enoyl-sn-glycerol 3-phosphate | cytosol | 2.3.1.51 | WP_019172254.1 | -
CDP-diacylglycerol synthetase (n-C16:1) | CTP + H+ + 1,2-dihexadec-9-enoyl-sn-glycerol 3-phosphate -> CDP-1,2-dihexadec-9-enoylglycerol + Diphosphate | cytosol | 2.7.7.41 | WP_019173433.1 | -
Phosphatidylglycerol synthase (n-C16:1) | CDP-1,2-dihexadec-9-enoylglycerol + Glycerol 3-phosphate -> CMP + H+ + Phosphatidylglycerophosphate (dihexadec-9-enoyl, n-C16:1) | cytosol | 2.7.8.5 | WP_019170513.1 or WP_019170525.1 | -
Acylphosphatase (C16:1) | H2O + Hexadecanoyl-phosphate (n-C16:1) -> 2 H+ + Hexadecenoate (n-C16:1) + Phosphate | cytosol | - | WP_019170443.1 | -
2-acyl-glycerophospho-ethanolamine acyltransferase (n-C16:1) | 2-Acyl-sn-glycero-3-phosphoethanolamine (n-C16:1) + ATP + Hexadecenoate (n-C16:1) -> AMP + Phosphatidylethanolamine (dihexadec-9enoyl, n-C16:1) + Diphosphate | cytosol | - | WP_019170182.1 or WP_019170563.1 | -
2-acyl-glycerophospho-glycerol acyltransferase (n-C16:1) | 2-Acyl-sn-glycero-3-phosphoglycerol (n-C16:1) + ATP + Hexadecenoate (n-C16:1) -> AMP + Phosphatidylglycerol (dihexadec-9-enoyl, n-C16:1) + Diphosphate | cytosol | - | WP_019170182.1 or WP_019170563.1 | -
Acyl-(acyl carrier protein):phosphate acyltransferase (C18:0) | H+ + Octadecanoyl-ACP (n-C18:0ACP) + Phosphate -> Acyl carrier protein + Octadecanoyl-phosphate (n-C18:0) | cytosol | - | WP_019173581.1 | -
Acyl-phosphate:glycerol-3-phosphate acyltransferase (C18:0) | Glycerol 3-phosphate + Octadecanoyl-phosphate (n-C18:0) -> 1-octadecanoyl-sn-glycerol 3-phosphate + H+ + Phosphate | cytosol | - | WP_026060647.1 | -
1-octadecanoyl-sn-glycerol 3-phosphate O-acyltransferase (n-C18:0) | 1-octadecanoyl-sn-glycerol 3-phosphate + Octadecanoyl-ACP (n-C18:0ACP) -> Acyl carrier protein + 1,2-dioctadecanoyl-sn-glycerol 3-phosphate | cytosol | 2.3.1.51 | WP_019172254.1 | -
CDP-diacylglycerol synthetase (n-C18:0) | CTP + H+ + 1,2-dioctadecanoyl-sn-glycerol 3-phosphate -> CDP-1,2-dioctadecanoylglycerol + Diphosphate | cytosol | 2.7.7.41 | WP_019173433.1 | -
Phosphatidylglycerol synthase (n-C18:0) | CDP-1,2-dioctadecanoylglycerol + Glycerol 3-phosphate -> CMP + H+ + Phosphatidylglycerophosphate (dioctadecanoyl, n-C18:0) | cytosol | 2.7.8.5 | WP_019170513.1 or WP_019170525.1 | -
Phosphatidylserine syntase (n-C18:0) | CDP-1,2-dioctadecanoylglycerol + L-Serine -> CMP + H+ + Phosphatidylserine (dioctadecanoyl, n-C18:0) | cytosol | 2.7.8.8 | WP_019170564.1 | -
Phosphatidylserine decarboxylase (n-C18:0) | H+ + Phosphatidylserine (dioctadecanoyl, n-C18:0) -> CO2 + Phosphatidylethanolamine (dioctadecanoyl, n-C18:0) | cytosol | 4.1.1.65 | WP_019170565.1 | -
Acylphosphatase (C18:0) | H2O + Octadecanoyl-phosphate (n-C18:0) -> 2 H+ + Octadecanoate (n-C18:0) + Phosphate | cytosol | - | WP_019170443.1 | -
2-acyl-glycerophospho-ethanolamine acyltransferase (n-C18:0) | 2-Acyl-sn-glycero-3-phosphoethanolamine (n-C18:0) + ATP + Octadecanoate (n-C18:0) -> AMP + Phosphatidylethanolamine (dioctadecanoyl, n-C18:0) + Diphosphate | cytosol | 2.3.1.40 | WP_019170182.1 or WP_019170563.1 | -
2-acyl-glycerophospho-glycerol acyltransferase (n-C18:0) | 2-Acyl-sn-glycero-3-phosphoglycerol (n-C18:0) + ATP + Octadecanoate (n-C18:0) -> AMP + Phosphatidylglycerol (dioctadecanoyl, n-C18:0) + Diphosphate | cytosol | - | WP_019170182.1 or WP_019170563.1 | -
Acyl-(acyl carrier protein):phosphate acyltransferase (C18:1) | H+ + Cis-octadec-11-enoyl-[acyl-carrier protein] (n-C18:1) + Phosphate -> Acyl carrier protein + Octadecanoyl-phosphate (n-C18:1) | cytosol | - | WP_019173581.1 | -
Acyl-phosphate:glycerol-3-phosphate acyltransferase (C18:1) | Glycerol 3-phosphate + Octadecanoyl-phosphate (n-C18:1) -> 1-octadec-11-enoyl-sn-glycerol 3-phosphate + H+ + Phosphate | cytosol | - | WP_026060647.1 | -
1-octadec-7-enoyl-sn-glycerol 3-phosphate O-acyltransferase (n-C18:1) | 1-octadec-11-enoyl-sn-glycerol 3-phosphate + Cis-octadec-11-enoyl-[acyl-carrier protein] (n-C18:1) -> Acyl carrier protein + 1,2-dioctadec-11-enoyl-sn-glycerol 3-phosphate | cytosol | 2.3.1.51 | WP_019172254.1 | -
CDP-diacylglycerol synthetase (n-C18:1) | CTP + H+ + 1,2-dioctadec-11-enoyl-sn-glycerol 3-phosphate -> CDP-1,2-dioctadec-11-enoylglycerol + Diphosphate | cytosol | 2.7.7.41 | WP_019173433.1 | -
Phosphatidylglycerol synthase (n-C18:1) | CDP-1,2-dioctadec-11-enoylglycerol + Glycerol 3-phosphate -> CMP + H+ + Phosphatidylglycerophosphate (dioctadec-11-enoyl, n-C18:1) | cytosol | 2.7.8.5 | WP_019170513.1 or WP_019170525.1 | -
Acylphosphatase (C18:1) | H2O + Octadecanoyl-phosphate (n-C18:1) -> 2 H+ + Octadecenoate (n-C18:1) + Phosphate | cytosol | - | WP_019170443.1 | -
2-acyl-glycerophospho-ethanolamine acyltransferase (n-C18:1) | 2-Acyl-sn-glycero-3-phosphoethanolamine (n-C18:1) + ATP + Octadecenoate (n-C18:1) -> AMP + Phosphatidylethanolamine (dioctadec-11-enoyl, n-C18:1) + Diphosphate | cytosol | - | WP_019170182.1 or WP_019170563.1 | -
2-acyl-glycerophospho-glycerol acyltransferase (n-C18:1) | 2-Acyl-sn-glycero-3-phosphoglycerol (n-C18:1) + ATP + Octadecenoate (n-C18:1) -> AMP + Phosphatidylglycerol (dioctadec-11-enoyl, n-C18:1) + Diphosphate | cytosol | - | WP_019170182.1 or WP_019170563.1 | -
Diacylglycerol kinase (n-C16:0) | 1,2-Diacyl-sn-glycerol (dihexadecanoyl, n-C16:0) + ATP -> ADP + H+ + 1,2-dihexadecanoyl-sn-glycerol 3-phosphate | cytosol | 2.7.1.107 | WP_019173152.1 | -
Glycerophosphodiester phosphodiesterase (Glycerophosphocholine) | Sn-Glycero-3-phosphocholine + H2O -> Choline + Glycerol 3-phosphate + H+ | cytosol | 3.1.4.46 | WP_051131323.1 | -
Glycerol-3-phosphate dehydrogenase (NAD) | Glycerol 3-phosphate + NAD+ <-> Dihydroxyacetone phosphate + H+ + NADH | cytosol | 1.1.1.94 | WP_019170874.1 | -
Glycerol-3-phosphate dehydrogenase (NADP) | Dihydroxyacetone phosphate + H+ + NADPH -> Glycerol 3-phosphate + NADP+ | cytosol | 1.1.1.94 | WP_019170874.1 | -
Glycerophosphodiester phosphodiesterase (Glycerophosphoethanolamine) | Sn-Glycero-3-phosphoethanolamine + H2O -> Ethanolamine + Glycerol 3-phosphate + H+ | cytosol | 3.1.4.46 | - | -
Glycerophosphodiester phosphodiesterase (Glycerophosphoglycerol) | Glycerophosphoglycerol + H2O -> Glycerol + Glycerol 3-phosphate + H+ | cytosol | 3.1.4.46 | - | -
Phosphatidylglycerol phosphate phosphatase (periplasm, n-C14:0) | H2O + Phosphatidylglycerophosphate (didodecanoyl, n-C12:0) -> Phosphatidylglycerol (didodecanoyl, n-C12:0) + Phosphate | periplasm | 3.1.3.27 | - | -
Cardiolipin synthase (periplasmic, n-C12:0) | 2 Phosphatidylglycerol (didodecanoyl, n-C12:0) <-> Cardiolipin (tetradodecanoyl, n-C12:0) + Glycerol | periplasm | - | WP_019170798.1 | -
Cardiolipin hydrolase (periplasm, n-C12:0) | Cardiolipin (tetradodecanoyl, n-C12:0) + H2O -> H+ + 1,2-didodecanoyl-sn-glycerol 3-phosphate + Phosphatidylglycerol (didodecanoyl, n-C12:0) | periplasm | - | - | -
Phospholipase A2 (phosphatidate, n-C12:0) (periplasm) | H2O + 1,2-didodecanoyl-sn-glycerol 3-phosphate -> 1-dodecanoyl-sn-glycerol 3-phosphate + Dodecanoate (n-C12:0) + H+ | periplasm | 3.1.1.4 | - | -
Lysophospholipase L1 (2-acylglycerophosphotidate, n-C12:0) (periplasm) | 1-dodecanoyl-sn-glycerol 3-phosphate + H2O -> Dodecanoate (n-C12:0) + Glycerol 3-phosphate + H+ | periplasm | 3.1.1.5 | WP_019170781.1 | -
Phospholipase A1 (phosphatidylglycerol, n-C12:0) (periplasm) | H2O + Phosphatidylglycerol (didodecanoyl, n-C12:0) -> 2-Acyl-sn-glycero-3-phosphoglycerol (n-C12:0) + Dodecanoate (n-C12:0) + H+ | periplasm | - | - | -
Cardiolipin synthase (periplasmic, n-C14:0) | 2 Phosphatidylglycerol (ditetradecanoyl, n-C14:0) <-> Cardiolipin (tetratetradecanoyl, n-C14:0) + Glycerol | periplasm | - | WP_019170798.1 | -
Cardiolipin hydrolase (periplasm, n-C14:0) | Cardiolipin (tetratetradecanoyl, n-C14:0) + H2O -> H+ + 1,2-ditetradecanoyl-sn-glycerol 3-phosphate + Phosphatidylglycerol (ditetradecanoyl, n-C14:0) | periplasm | - | - | -
Phospholipase A2 (phosphatidate, n-C14:0) (periplasm) | H2O + 1,2-ditetradecanoyl-sn-glycerol 3-phosphate -> 1-tetradecanoyl-sn-glycerol 3-phosphate + H+ + Tetradecanoate (n-C14:0) | periplasm | 3.1.1.4 | - | -
Lysophospholipase L1 (2-acylglycerophosphotidate, n-C14:0) (periplasm) | 1-tetradecanoyl-sn-glycerol 3-phosphate + H2O -> Glycerol 3-phosphate + H+ + Tetradecanoate (n-C14:0) | periplasm | 3.1.1.5 | WP_019170781.1 | -
Phospholipase A1 (phosphatidylglycerol, n-C14:0) (periplasm) | H2O + Phosphatidylglycerol (ditetradecanoyl, n-C14:0) -> 2-Acyl-sn-glycero-3-phosphoglycerol (n-C14:0) + H+ + Tetradecanoate (n-C14:0) | periplasm | - | - | -
Phospholipase A2 (phosphatidylglycerol, n-C14:0) (periplasm) | H2O + Phosphatidylglycerol (ditetradecanoyl, n-C14:0) -> 1-Acyl-sn-glycero-3-phosphoglycerol (n-C14:0) + H+ + Tetradecanoate (n-C14:0) | periplasm | - | - | -
Lysophospholipase L1 (2-acylglycerophosphoglycerol, n-C14:0) (periplasm) | 1-Acyl-sn-glycero-3-phosphoglycerol (n-C14:0) + H2O -> Glycerophosphoglycerol + H+ + Tetradecanoate (n-C14:0) | periplasm | - | WP_019170781.1 | -
Cardiolipin synthase (periplasmic, n-C14:1) | 2 Phosphatidylglycerol (ditetradec-7-enoyl, n-C14:1) <-> Cardiolipin (tetratetradec-7-enoyl, n-C14:1) + Glycerol | periplasm | - | WP_019170798.1 | -
Cardiolipin hydrolase (periplasm, n-C14:1) | Cardiolipin (tetratetradec-7-enoyl, n-C14:1) + H2O -> H+ + 1,2-ditetradec-7-enoyl-sn-glycerol 3-phosphate + Phosphatidylglycerol (ditetradec-7-enoyl, n-C14:1) | periplasm | - | - | -
Phospholipase A2 (phosphatidate, n-C14:1) (periplasm) | H2O + 1,2-ditetradec-7-enoyl-sn-glycerol 3-phosphate -> 1-tetradec-7-enoyl-sn-glycerol 3-phosphate + H+ + Tetradecenoate (n-C14:1) | periplasm | 3.1.1.4 | - | -
Lysophospholipase L1 (2-acylglycerophosphotidate, n-C14:1) (periplasm) | 1-tetradec-7-enoyl-sn-glycerol 3-phosphate + H2O -> Glycerol 3-phosphate + H+ + Tetradecenoate (n-C14:1) | periplasm | 3.1.1.5 | WP_019170781.1 | -
Phospholipase A1 (phosphatidylglycerol, n-C14:1) (periplasm) | H2O + Phosphatidylglycerol (ditetradec-7-enoyl, n-C14:1) -> 2-Acyl-sn-glycero-3-phosphoglycerol (n-C14:1) + H+ + Tetradecenoate (n-C14:1) | periplasm | - | - | -
Cardiolipin synthase (periplasmic, n-C16:0) | 2 Phosphatidylglycerol (dihexadecanoyl, n-C16:0) <-> Cardiolipin (tetrahexadecanoyl, n-C16:0) + Glycerol | periplasm | - | WP_019170798.1 | -
Cardiolipin hydrolase (periplasm, n-C16:0) | Cardiolipin (tetrahexadecanoyl, n-C16:0) + H2O -> H+ + 1,2-dihexadecanoyl-sn-glycerol 3-phosphate + Phosphatidylglycerol (dihexadecanoyl, n-C16:0) | periplasm | - | - | -
Phospholipase A2 (phosphatidate, n-C16:0) (periplasm) | H2O + 1,2-dihexadecanoyl-sn-glycerol 3-phosphate -> 1-hexadecanoyl-sn-glycerol 3-phosphate + H+ + Hexadecanoate (n-C16:0) | periplasm | 3.1.1.4 | - | -
Lysophospholipase L1 (2-acylglycerophosphotidate, n-C16:0) (periplasm) | 1-hexadecanoyl-sn-glycerol 3-phosphate + H2O -> Glycerol 3-phosphate + H+ + Hexadecanoate (n-C16:0) | periplasm | 3.1.1.5 | WP_019170781.1 | -
Phospholipase A1 (phosphatidylglycerol, n-C16:0) (periplasm) | H2O + Phosphatidylglycerol (dihexadecanoyl, n-C16:0) -> 2-Acyl-sn-glycero-3-phosphoglycerol (n-C16:0) + H+ + Hexadecanoate (n-C16:0) | periplasm | - | - | -
Cardiolipin synthase (periplasmic, n-C16:1) | 2 Phosphatidylglycerol (dihexadec-9-enoyl, n-C16:1) <-> Cardiolipin (tetrahexadec-9-enoyl, n-C16:1) + Glycerol | periplasm | - | WP_019170798.1 | -
Cardiolipin hydrolase (periplasm, n-C16:1) | Cardiolipin (tetrahexadec-9-enoyl, n-C16:1) + H2O -> H+ + 1,2-dihexadec-9-enoyl-sn-glycerol 3-phosphate + Phosphatidylglycerol (dihexadec-9-enoyl, n-C16:1) | periplasm | - | - | -
Phospholipase A2 (phosphatidate, n-C16:1) (periplasm) | H2O + 1,2-dihexadec-9-enoyl-sn-glycerol 3-phosphate -> 1-hexadec-9-enoyl-sn-glycerol 3-phosphate + H+ + Hexadecenoate (n-C16:1) | periplasm | - | - | -
Lysophospholipase L1 (2-acylglycerophosphotidate, n-C16:1) (periplasm) | 1-hexadec-9-enoyl-sn-glycerol 3-phosphate + H2O -> Glycerol 3-phosphate + H+ + Hexadecenoate (n-C16:1) | periplasm | - | WP_019170781.1 | -
Phospholipase A1 (phosphatidylglycerol, n-C16:1) (periplasm) | H2O + Phosphatidylglycerol (dihexadec-9-enoyl, n-C16:1) -> 2-Acyl-sn-glycero-3-phosphoglycerol (n-C16:1) + H+ + Hexadecenoate (n-C16:1) | periplasm | - | - | -
Cardiolipin synthase (periplasmic, n-C18:0) | 2 Phosphatidylglycerol (dioctadecanoyl, n-C18:0) <-> Cardiolipin (tetraoctadecanoyl, n-C18:0) + Glycerol | periplasm | - | WP_019170798.1 | -
Cardiolipin hydrolase (periplasm, n-C18:0) | Cardiolipin (tetraoctadecanoyl, n-C18:0) + H2O -> H+ + 1,2-dioctadecanoyl-sn-glycerol 3-phosphate + Phosphatidylglycerol (dioctadecanoyl, n-C18:0) | periplasm | - | - | -
Phospholipase A2 (phosphatidate, n-C18:0) (periplasm) | H2O + 1,2-dioctadecanoyl-sn-glycerol 3-phosphate -> 1-octadecanoyl-sn-glycerol 3-phosphate + H+ + Octadecanoate (n-C18:0) | periplasm | 3.1.1.4 | - | -
Lysophospholipase L1 (2-acylglycerophosphotidate, n-C18:0) (periplasm) | 1-octadecanoyl-sn-glycerol 3-phosphate + H2O -> Glycerol 3-phosphate + H+ + Octadecanoate (n-C18:0) | periplasm | 3.1.1.5 | WP_019170781.1 | -
Phospholipase A1 (phosphatidylglycerol, n-C18:0) (periplasm) | H2O + Phosphatidylglycerol (dioctadecanoyl, n-C18:0) -> 2-Acyl-sn-glycero-3-phosphoglycerol (n-C18:0) + H+ + Octadecanoate (n-C18:0) | periplasm | - | - | -
Cardiolipin synthase (periplasmic, n-C18:1) | 2 Phosphatidylglycerol (dioctadec-11-enoyl, n-C18:1) <-> Cardiolipin (tetraoctadec-11-enoyl, n-C18:1) + Glycerol | periplasm | - | WP_019170798.1 | -
Cardiolipin hydrolase (periplasm, n-C18:1) | Cardiolipin (tetraoctadec-11-enoyl, n-C18:1) + H2O -> H+ + 1,2-dioctadec-11-enoyl-sn-glycerol 3-phosphate + Phosphatidylglycerol (dioctadec-11-enoyl, n-C18:1) | periplasm | - | - | -
Phospholipase A2 (phosphatidate, n-C18:1) (periplasm) | H2O + 1,2-dioctadec-11-enoyl-sn-glycerol 3-phosphate -> 1-octadec-11-enoyl-sn-glycerol 3-phosphate + H+ + Octadecenoate (n-C18:1) | periplasm | - | - | -
Lysophospholipase L1 (2-acylglycerophosphotidate, n-C18:1) (periplasm) | 1-octadec-11-enoyl-sn-glycerol 3-phosphate + H2O -> Glycerol 3-phosphate + H+ + Octadecenoate (n-C18:1) | periplasm | - | WP_019170781.1 | -
Phospholipase A1 (phosphatidylglycerol, n-C18:1) (periplasm) | H2O + Phosphatidylglycerol (dioctadec-11-enoyl, n-C18:1) -> 2-Acyl-sn-glycero-3-phosphoglycerol (n-C18:1) + H+ + Octadecenoate (n-C18:1) | periplasm | - | - | -
Phosphatidylglycerol phosphate phosphatase (periplasm, n-C14:0) | H2O + Phosphatidylglycerophosphate (ditetradecanoyl, n-C14:0) -> Phosphatidylglycerol (ditetradecanoyl, n-C14:0) + Phosphate | periplasm | - | - | -
Phosphatidylglycerol phosphate phosphatase (periplasm, n-C14:1) | H2O + Phosphatidylglycerophosphate (ditetradec-7-enoyl, n-C14:1) -> Phosphatidylglycerol (ditetradec-7-enoyl, n-C14:1) + Phosphate | periplasm | - | - | -
Phosphatidylglycerol phosphate phosphatase (periplasm, n-C16:0) | H2O + Phosphatidylglycerophosphate (dihexadecanoyl, n-C16:0) -> Phosphatidylglycerol (dihexadecanoyl, n-C16:0) + Phosphate | periplasm | 3.1.3.27 | - | -
Phosphatidylglycerol phosphate phosphatase (periplasm, n-C16:1) | H2O + Phosphatidylglycerophosphate (dihexadec-9-enoyl, n-C16:1) -> Phosphatidylglycerol (dihexadec-9-enoyl, n-C16:1) + Phosphate | periplasm | 3.1.3.27 | - | -
Phosphatidylglycerol phosphate phosphatase (periplasm, n-C18:0) | H2O + Phosphatidylglycerophosphate (dioctadecanoyl, n-C18:0) -> Phosphatidylglycerol (dioctadecanoyl, n-C18:0) + Phosphate | periplasm | 3.1.3.27 | - | -
Phosphatidylglycerol phosphate phosphatase (periplasm, n-C18:1) | H2O + Phosphatidylglycerophosphate (dioctadec-11-enoyl, n-C18:1) -> Phosphatidylglycerol (dioctadec-11-enoyl, n-C18:1) + Phosphate | periplasm | 3.1.3.27 | - | -
Phospholipase A1 (phosphatidylethanolamine, n-C12:0) (periplasm) | H2O + Phosphatidylethanolamine (didodecanoyl, n-C12:0) -> 2-Acyl-sn-glycero-3-phosphoethanolamine (n-C12:0) + Dodecanoate (n-C12:0) + H+ | periplasm | - | - | -
Phospholipase A1 (phosphatidylethanolamine, n-C14:0) (periplasm) | H2O + Phosphatidylethanolamine (ditetradecanoyl, n-C14:0) -> 2-Acyl-sn-glycero-3-phosphoethanolamine (n-C14:0) + H+ + Tetradecanoate (n-C14:0) | periplasm | - | - | -
Phospholipase A1 (phosphatidylethanolamine, n-C14:1) (periplasm) | H2O + Phosphatidylethanolamine (ditetradec-7-enoyl, n-C14:1) -> 2-Acyl-sn-glycero-3-phosphoethanolamine (n-C14:1) + H+ + Tetradecenoate (n-C14:1) | periplasm | - | - | -
Phospholipase A1 (phosphatidylethanolamine, n-C16:1) (periplasm) | H2O + Phosphatidylethanolamine (dihexadec-9enoyl, n-C16:1) -> 2-Acyl-sn-glycero-3-phosphoethanolamine (n-C16:1) + H+ + Hexadecenoate (n-C16:1) | periplasm | - | - | -
Phospholipase A1 (phosphatidylethanolamine, n-C18:1) (periplasm) | H2O + Phosphatidylethanolamine (dioctadec-11-enoyl, n-C18:1) -> 2-Acyl-sn-glycero-3-phosphoethanolamine (n-C18:1) + H+ + Octadecenoate (n-C18:1) | periplasm | - | - | -
Phospholipase A2 (phosphatidylethanolamine, n-C16:0) (periplasm) | H2O + Phosphatidylethanolamine (dihexadecanoyl, n-C16:0) -> 1-Acyl-sn-glycero-3-phosphoethanolamine (n-C16:0) + H+ + Hexadecanoate (n-C16:0) | periplasm | - | - | -
Lysophospholipase L1 (2-acylglycerophosphoethanolamine, n-C16:0) (periplasm) | 1-Acyl-sn-glycero-3-phosphoethanolamine (n-C16:0) + H2O -> Sn-Glycero-3-phosphoethanolamine + H+ + Hexadecanoate (n-C16:0) | periplasm | - | WP_019170781.1 | -
Phospholipase A2 (phosphatidylethanolamine, n-C18:0) (periplasm) | H2O + Phosphatidylethanolamine (dioctadecanoyl, n-C18:0) -> 1-Acyl-sn-glycero-3-phosphoethanolamine (n-C18:0) + H+ + Octadecanoate (n-C18:0) | periplasm | - | - | -
Lysophospholipase L1 (2-acylglycerophosphoethanolamine, n-C18:0) (periplasm) | 1-Acyl-sn-glycero-3-phosphoethanolamine (n-C18:0) + H2O -> Sn-Glycero-3-phosphoethanolamine + H+ + Octadecanoate (n-C18:0) | periplasm | - | WP_019170781.1 | -